S-adenosylmethioninamine biosynthesis in Prauserella shujinwangii

Class: Amine and polyamine biosynthesis. Proteins placed by automatic annotation (unreviewed entries).

Sub-pathway: S-adenosylmethioninamine from S-adenosyl-L-methionine
Step 1 of 1: adenosylmethionine decarboxylase (EC 4.1.1.50). Genes: speH (B0I33_101332, A0A2T0M392)
  S-adenosyl-L-methionine + H(+) = S-adenosyl 3-(methylsulfanyl)propylamine + CO2 [RHEA:15981]
